Organism: Zea mays Ms71
Source: MaizeGDB_E2P2_Ms71 E2P2 pathway table (computationally predicted pathway/genome database)

Reactions in order:
1. 2 acetyl-CoA <=> acetoacetyl-CoA + coenzyme A (EC 2.3.1.16, 2.3.1.9)
   enzyme: acetyl-CoA C-acyltransferase, encoded by Zm00035ab060980, Zm00035ab180710, Zm00035ab229470, Zm00035ab238680, Zm00035ab245650, Zm00035ab269150, Zm00035ab360000
2. acetoacetyl-CoA + H2O + acetyl-CoA => H+ + coenzyme A + (S)-3-hydroxy-3-methylglutaryl-CoA (EC 2.3.3.10)
   enzyme: hydroxymethylglutaryl-CoA synthase, encoded by Zm00035ab001420, Zm00035ab001430, Zm00035ab105700, Zm00035ab331980, Zm00035ab418750, Zm00035ab425640
3. 2 H+ + 2 NADPH + (S)-3-hydroxy-3-methylglutaryl-CoA <=> 2 NADP+ + coenzyme A + (R)-mevalonate (EC 1.1.1.34)
   enzyme: hydroxymethylglutaryl-CoA reductase (NADPH), encoded by Zm00035ab029260, Zm00035ab104570, Zm00035ab131560, Zm00035ab189410, Zm00035ab194930, Zm00035ab206280, Zm00035ab261910, Zm00035ab330010, Zm00035ab353650, Zm00035ab447140
4. (R)-mevalonate + ATP <=> H+ + (R)-5-phosphomevalonate + ADP (EC 2.7.1.36)
   enzyme: mevalonate kinase, encoded by Zm00035ab216070, Zm00035ab216280
5. (R)-5-phosphomevalonate + ATP <=> (R)-mevalonate diphosphate + ADP (EC 2.7.4.2)
   enzyme: phosphomevalonate kinase, encoded by Zm00035ab011500, Zm00035ab413170
6. (R)-mevalonate diphosphate + ATP => phosphate + CO2 + 3-methylbut-3-en-1-yl diphosphate + ADP (EC 4.1.1.33)
   enzyme: diphosphomevalonate decarboxylase, encoded by Zm00035ab058210, Zm00035ab073470, Zm00035ab267950
7. 3-methylbut-3-en-1-yl diphosphate <=> prenyl diphosphate (EC 5.3.3.2)
   enzyme: isopentenyl-diphosphate Delta-isomerase, encoded by Zm00035ab198810, Zm00035ab299340, Zm00035ab336840, Zm00035ab362760

Genes (34): Zm00035ab060980, Zm00035ab180710, Zm00035ab229470, Zm00035ab238680, Zm00035ab245650, Zm00035ab269150, Zm00035ab360000, Zm00035ab001420, Zm00035ab001430, Zm00035ab105700, Zm00035ab331980, Zm00035ab418750, Zm00035ab425640, Zm00035ab029260, Zm00035ab104570, Zm00035ab131560, Zm00035ab189410, Zm00035ab194930, Zm00035ab206280, Zm00035ab261910, Zm00035ab330010, Zm00035ab353650, Zm00035ab447140, Zm00035ab216070, Zm00035ab216280, Zm00035ab011500, Zm00035ab413170, Zm00035ab058210, Zm00035ab073470, Zm00035ab267950, Zm00035ab198810, Zm00035ab299340, Zm00035ab336840, Zm00035ab362760

This is the pathway mevalonate pathway I

Identifier: PWY-922
Synonyms: isoprenoid pathway; MVA pathway; isopentenyl diphosphate biosynthesis; dimethylallyl diphosphate biosynthesis
Pathway class: Mevalonate Pathways
Linked pathways: 3-methylbut-3-en-1-yl diphosphate -> geranyl diphosphate biosynthesis; acetyl-CoA -> pyruvate decarboxylation to acetyl CoA; prenyl diphosphate -> trans, trans-farnesyl diphosphate biosynthesis; (2E,6E)-farnesyl diphosphate -> superpathway of ergosterol biosynthesis I
Evidence in the reference record: computational

Summary (from the reference record of this pathway):
General Information: The biosynthesis of 3-methylbut-3-en-1-yl diphosphate (IPP) occurs via two distinct routes: the mevalonate pathway I (MVA pathway, this pathway) and the methylerythritol phosphate pathway I (MEP pathway). In the former, IPP is synthesized from the condensation of three acetyl-CoA molecules; General background: The biosynthesis of isopentenyl pyrophosphate (IPP) occurs via two distinct routes: the mevalonate pathway (MVA pathway, this pathway) and the methylerythritol phosphate pathway I (MEP pathway) [PMID 10584331]. In the former, IPP is synthesized from the condensation of three acetyl-CoA molecules; in contrast the MEP pathway occurs via the condensation of pyruvate and D-glyceraldehyde 3-phosphate. For many years, the MVA pathway was considered to be the sole source of IPP in all living organisms, however, several inconsistencies led to the discovery of the MEP pathway in bacteria and plants. In the latter the MVA pathway is located in the cytosol whilst the MEP pathway is found in plastids [PMID 12735695]. In eukaryotic cells, the mevalonate pathway leads to phytosterol biosynthesis (plants), superpathway of ergosterol biosynthesis I and dolichols via the formation of farnesyl diphosphate (FPP). IPP from this pathway is also used to synthesize cytosolic geranylgeranyl diphosphate (GGPP) which is used (along with FPP) for the prenylation of proteins. In plants, the mevalonate pathway is also a source of isoprene units for the biosynthesis of a variety of terpenoids (cytokinins, brassinosteroids, sesquiterpenes, polyprenoids). However, the MVA pathway appears not to function independently from the MEP pathway but rather interacts through metabolic cross-talk [PMID 12736259]. About the pathway: This pathway described as mevalonat pathway displays the enzymatic steps that lead to mevalonate and the further conversion towards dimethylallyl pyrophosphate (DMPP) one of the crucial intermediates that give rise to several terpenoid and plant hormone pathways. Most of the enzymes characterized in Arabidopsis thaliana from this pathway have been demonstrated to be fully functional, largely through functional complementation of bacterial and yeast mutant strains. The first enzyme of the pathway, i.e. acetoacetyl (AcAc)-CoA thiolase (AACT; EC 2.3.1.9) that catalyzes the condensation of two acetyl-CoA to form acetoacetyl-CoA has not yet been identified in Arabidopsis. The following enzyme hydroxymethylglutaryl-CoA synthase (HMGS) catalyzes the formation of the thermodynamically favourable aldol condensation of one molecule of AcAc-CoA with acetyl-CoA to form one molecule of S-HMG-CoA [PMID 8566777]. The proposal that the conversion from acetyl-CoA to hydroxymethylglutaryl-CoA comprising two enzymatic steps is carried out by a single enzyme [PMID 1685759] [PMID 8123686] was not confirmed as the yeast mutant deficient in acetoacetyl-CoA thiolase could not be functionally complemented. The isolation and characterization of hydroxymethylglutaryl-CoA synthase from Brassica juncea indicates that those conversions are conducted by two independent proteins [PMID 15233626]. The last enzymatic step to form mevalonate is accomplished by hydroxymethylglutaryl-CoA (HMG-CoA) reductase, which are encoded in Arabidopsis by two genes HMG1 and HMG2 from which HMG1 forms two isoforms, HMGR1S and HMGR1L [PMID 10333388]. The enzyme is located within the Endoplasmatic Reticulum (ER) but has also been found within new and so far unidentified vesicular structures in the cytoplasm and within the vacuole of differentiated cotyledon cells [PMID 15618432]. The remaining steps towards DMPP comprise two phosphorylation steps to convert mevalonate to mevalonate-5-diphosphate [PMID 7958957] [PMID 10794536]. Following the ATP-dependent decarboxylation of mevalonate-5-diphosphate to generate isopentenyl-pyrophosphate (IPP) [PMID 10344201] the final enzyme of the pathway, isopentenyl-diphosphate delta-isomerase encoded by two genes (IPP1, IPP2) forms dimethylallyl pyrophosphate (DMPP) [PMID 9484444].
